Methionine biosynthesis in Rothia dentocariosa ATCC 17931

Genome GCF_000164695.2 (Actinomycetota); 6 of 10 orthologous groups present.

- ThrA, Homoserine dehydrogenase (COG0460; EC 1.1.1.3): HMPREF0733_RS08130 (WP_013398872.1, 427 aa)
- MetC, Cystathionine gamma-synthase (COG0626; EC 2.5.1.48): HMPREF0733_RS05940 (WP_041321681.1, 397 aa)
- MET2, Homoserine O-acetyltransferase (COG2021; EC 2.3.1.31): HMPREF0733_RS07185 (WP_013398708.1, 427 aa)
- MET17, O-acetylhomoserine sulfhydrylase (COG2873; EC 2.5.1.49): HMPREF0733_RS05340 (WP_013398361.1, 492 aa), HMPREF0733_RS07180 (WP_013398707.1, 448 aa)
- MetE, Methionine synthase II (cobalamin-independent) (COG0620; EC 2.1.1.14): HMPREF0733_RS05000 (WP_013398280.1, 773 aa)
- MetK, S-adenosylmethionine synthetase (COG0192; EC 2.5.1.6): HMPREF0733_RS09490 (WP_013399109.1, 401 aa)
Not found in this genome: MetA (COG1897), MetH1 (COG0646), MetH2 (COG1410), MetK2 (COG1812)
